Organism: Daucus carota
Source: MapMan bin assignment (PLAZA 5.0)

Genes assigned to this bin (2):
- DCAR_011306
- DCAR_015086

MapMan bin: Protein homeostasis > ubiquitin-proteasome system > ubiquitin-fold protein deconjugation > RUB deconjugation > COP9 signalosome complex > component CSN3
Identifier: 19.2.3.3.1.3
Parent bin: Protein homeostasis > ubiquitin-proteasome system > ubiquitin-fold protein deconjugation > RUB deconjugation > COP9 signalosome complex
